Organism: Miscanthus sinensis
Source: MapMan bin assignment (PLAZA 5.0)

Genes assigned to this bin (3):
- Misin07G170900
- Misin13G027300
- MisinT111100

MapMan bin: Nutrient uptake > nitrogen assimilation > nitrate uptake system > nitrate transceptor (NRT1.1)
Identifier: 25.1.2.1
Parent bin: Nutrient uptake > nitrogen assimilation > nitrate uptake system
